# DNA replication - Xanthomonas citri subsp. citri 306
KEGG pathway xct03030
Organism: Xanthomonas citri subsp. citri 306 (Prokaryotes > Bacteria > other Gammaproteobacteria > Xanthomonas)
Genes are placed on KEGG's reference pathway by orthology. The organism may not use every step.
Class: Genetic Information Processing > Replication and repair

A complex network of interacting proteins and enzymes is required for DNA replication. Generally, DNA replication follows a multistep enzymatic pathway. At the DNA replication fork, a DNA helicase (DnaB or MCM complex) precedes the DNA synthetic machinery and unwinds the duplex parental DNA in cooperation with the SSB or RPA. On the leading strand, replication occurs continuously in a 5 to 3 direction, whereas on the lagging strand, DNA replication occurs discontinuously by synthesis and joining of short Okazaki fragments. In prokaryotes, the leading strand replication apparatus consists of a DNA polymerase (pol III core), a sliding clamp (beta), and a clamp loader (gamma delta complex). The DNA primase (DnaG) is needed to form RNA primers. Normally, during replication of the lagging-strand DNA template, an RNA primer is removed either by an RNase H or by the 5 to 3 exonuclease activity of DNA pol I, and the DNA ligase joins the Okazaki fragments. In eukaryotes, three DNA polymerases (alpha, delta, and epsilon) have been identified. DNA primase forms a permanent complex with DNA polymerase alpha. PCNA and RFC function as a clamp and a clamp loader. FEN 1 and RNase H1 remove the RNA from the Okazaki fragments and DNA ligase I joins the DNA.

## Genes
J151_01224: DNA polymerase III, epsilon subunit [K02342; EC 2.7.7.7]
J151_01552: DNA polymerase III, alpha subunit [K02337; EC 2.7.7.7]
J151_01244: DNA polymerase III, gamma/tau subunit [K02343; EC 2.7.7.7]
J151_01266: DNA polymerase III, delta prime subunit [K02341; EC 2.7.7.7]
J151_02961: DNA polymerase III, delta subunit [K02340; EC 2.7.7.7]
J151_03743: DNA polymerase III, chi subunit [K02339; EC 2.7.7.7]
J151_00114: DNA polymerase III, beta subunit [K02338; EC 2.7.7.7]
J151_01624: primary replicative DNA helicase [K02314; EC 5.6.2.3]
J151_04054: DNA primase [K02316; EC 2.7.7.101]
J151_02373: hypothetical protein [K03111]
J151_03090: single-strand binding protein [K03111]
J151_01223: RNase HI [K03469; EC 3.1.26.4]
J151_01553: RNase HII [K03470; EC 3.1.26.4]
J151_04289: DNA polymerase I [K02335; EC 2.7.7.7]
J151_01781: NAD-dependent DNA ligase [K01972; EC 6.5.1.2]
